Organism: Oryza rufipogon
Source: OrufipogonCyc enzyme list, placed on PMN pathways by enzyme name (computationally predicted pathway/genome database)

Steps:
1. oxaloacetate + L-glutamate <=> L-aspartate + 2-oxoglutarate (EC 2.6.1.1)
   enzyme: aspartate transaminase, encoded by ORUFI02G10060, ORUFI06G18950, ORUFI02G37510, ORUFI01G34940, ORUFI01G42160
2. L-aspartate + ATP => L-aspartyl-4-phosphate + ADP (EC 2.7.2.4)
   enzyme: aspartate kinase, encoded by ORUFI09G09330, ORUFI03G42850, ORUFI07G11180, ORUFI01G46000, ORUFI08G12780, ORUFI09G04790
3. L-aspartyl-4-phosphate + NADPH + H+ <=> L-aspartate 4-semialdehyde + phosphate + NADP+ (EC 1.2.1.11)
   enzyme: aspartate-semialdehyde dehydrogenase, encoded by ORUFI03G36420
4. L-aspartate 4-semialdehyde + NAD(P)H + H+ => L-homoserine + NAD(P)+ (EC 1.1.1.3)
   enzyme: homoserine dehydrogenase, encoded by ORUFI09G09330, ORUFI11G01580, ORUFI12G01700, ORUFI05G11190, ORUFI08G12780, ORUFI09G04790
5. L-homoserine + ATP => H+ + O-phospho-L-homoserine + ADP (EC 2.7.1.39)
   no enzyme is linked to this step in the database
6. O-phospho-L-homoserine + H2O => phosphate + L-threonine (EC 4.2.3.1)
   enzyme: threonine synthase, encoded by ORUFI01G30410, ORUFI05G26580
7. L-threonine => (Z)-2-aminobutenoate + H2O
   enzyme: threonine deaminase, encoded by ORUFI03G33090
8. (Z)-2-aminobutenoate => 2-iminobutanoate (spontaneous)
9. 2-iminobutanoate + H2O => 2-oxobutanoate + ammonium (EC 3.5.99.10; spontaneous)
   follows step 7
10. H+ + pyruvate + 2-oxobutanoate => (S)-2-aceto-2-hydroxybutanoate + CO2 (EC 2.2.1.6)
   no enzyme is linked to this step in the database
   follows step 7
11. H+ + (S)-2-aceto-2-hydroxybutanoate + NADPH => (R)-2,3-dihydroxy-3-methylpentanoate + NADP+ (EC 1.1.1.86)
   no enzyme is linked to this step in the database
12. (R)-2,3-dihydroxy-3-methylpentanoate => (3S)-3-methyl-2-oxopentanoate + H2O (EC 4.2.1.9)
   no enzyme is linked to this step in the database
13. L-glutamate + (3S)-3-methyl-2-oxopentanoate => L-isoleucine + 2-oxoglutarate (EC 2.6.1.42)
   no enzyme is linked to this step in the database

Genes (18): ORUFI02G10060, ORUFI06G18950, ORUFI02G37510, ORUFI01G34940, ORUFI01G42160, ORUFI09G09330, ORUFI03G42850, ORUFI07G11180, ORUFI01G46000, ORUFI08G12780, ORUFI09G04790, ORUFI03G36420, ORUFI11G01580, ORUFI12G01700, ORUFI05G11190, ORUFI01G30410, ORUFI05G26580, ORUFI03G33090

Pathway name: superpathway of L-isoleucine biosynthesis I

Identifier: PWY-3001
Pathway class: L-isoleucine Biosynthesis
Sub-pathways: L-isoleucine biosynthesis I (from threonine); L-threonine biosynthesis; L-homoserine biosynthesis; L-aspartate biosynthesis
Linked pathways: oxaloacetate -> TCA cycle I (prokaryotic)
Evidence in the reference record: computational

Summary (from the reference record of this pathway):
In AraCyc: This pathway has been computationally predicted to exist in Arabidopsis thaliana and has been filtered through a preliminary screen of human curation, during which it was assessed, based on various cues found in the literature (e.g.: chemical compounds found in Arabidopsis; mention of pathway/reactions), that the pathway might be relevant in Arabidopsis. Nevertheless, its existence in Arabidopsis requires to be experimentally ascertained. Further curation will ensue to confirm the first pass of validation.
